Pyruvate metabolism in Flavobacterium ummariense DS 12
Subsystem of EMBL GEMs Flavobacterium ummariense DS 12, a genome-scale metabolic model of Flavobacterium ummariense DS 12. It holds 6 reactions and 4 genes.
The model file names no subsystems; reactions are grouped by the subsystem or pathway that their identifiers have in BiGG, VMH, KEGG or MetaCyc, so a group may be only a fragment of its pathway.

1. Acetyl-CoA synthetase (ACS), EC 6.2.1.1
   Acetate + ATP + CoA => Acetyl-CoA + AMP + Diphosphate  (cytosol)
   Genes: WP_091521424.1

2. Succinyl-CoA:acetate CoA transferase (SUCOAACTr), EC 2.8.3.18
   Acetate + Succinyl-CoA <=> Acetyl-CoA + Succinate  (cytosol)
   Genes: WP_091519320.1

3. (S)-Malate:(acceptor) oxidoreductase (DMALRED), EC 1.1.5.4
   FAD + L-Malate => FADH2 + Oxaloacetate  (cytosol)
   Genes: WP_091519743.1

4. D-lactate dehydrogenase (LDH_D), EC 1.1.1.28
   D-Lactate + NAD+ <=> H+ + NADH + Pyruvate  (cytosol)

5. Alcohol dehydrogenase  reverse rxn  acetaldehyde   ethanol (ALCD2ir), EC 1.1.1.71
   Acetaldehyde + H+ + NADH => Ethanol + NAD+  (cytosol)
   Genes: WP_091524359.1

6. Alcohol dehydrogenase (ethanol) (ALCD2x), EC 1.1.1.71
   Ethanol + NAD+ <=> Acetaldehyde + H+ + NADH  (cytosol)
   Genes: WP_091524359.1

Genes: WP_091521424.1, WP_091524359.1, WP_091519743.1, WP_091519320.1